MapMan bin: Protein homeostasis > ubiquitin-proteasome system > 26S proteasome > 20S core particle > alpha-type components > component alpha type-3
Species: Zea mays
Database: MapMan bin assignment (MapMan store resource 537)
Identifier: 19.2.5.1.1.3
Parent bin: Protein homeostasis > ubiquitin-proteasome system > 26S proteasome > 20S core particle > alpha-type components

Genes assigned to this bin (2):
- LOC100191947 (proteasome C9 1)
- LOC100193140 (proteasome subunit alpha type)
